Organism: Scutellaria baicalensis. Proteins placed by automatic annotation (unreviewed entries).

Sub-pathway: trans-cinnamate from L-phenylalanine
Step 1 of 1: phenylalanine ammonia-lyase (EC 4.3.1.24); phenylalanine/tyrosine ammonia-lyase (EC 4.3.1.25). Genes: PAL (E2F4D5), PAL1 (E2F4D6), PAL2 (E2F4D7)
  L-phenylalanine = (E)-cinnamate + NH4(+) [RHEA:21384]

Pathway: trans-cinnamate biosynthesis (phenylpropanoid metabolism) in Scutellaria baicalensis.
